FAD biosynthesis in Fodinibius salinus

Class: Cofactor biosynthesis. Proteins placed by automatic annotation (unreviewed entries).

Sub-pathway: FAD from FMN
Step 1 of 1: FAD synthase (EC 2.7.7.2); riboflavin kinase (EC 2.7.1.26). Genes: LX73_0756 (A0A5D3YSB7)
  FMN + ATP + H(+) = FAD + diphosphate [RHEA:17237]
  riboflavin + ATP = FMN + ADP + H(+) [RHEA:14357]
